Trehalose biosynthesis in Cryobacterium algoritolerans

Class: Glycan biosynthesis. Proteins placed by automatic annotation (unreviewed entries).

Other members. Genes: treZ (E3O19_09350, A0A4R8WVI6)
